Adenosylcobalamin biosynthesis in Gilliamella bombicola

Class: Cofactor biosynthesis. Proteins placed by automatic annotation (unreviewed entries).

Sub-pathway: precorrin-2 from uroporphyrinogen III
Step 1 of 1: uroporphyrinogen-III C-methyltransferase (EC 2.1.1.107); precorrin-2 dehydrogenase (EC 1.3.1.76); sirohydrochlorin ferrochelatase (EC 4.99.1.4). Genes: cysG (GA0061081_10583, A0A1C4BQW8)
  uroporphyrinogen III + 2 S-adenosyl-L-methionine = precorrin-2 + 2 S-adenosyl-L-homocysteine + H(+) [RHEA:32459]
  precorrin-2 + NAD(+) = sirohydrochlorin + NADH + 2 H(+) [RHEA:15613]
  siroheme + 2 H(+) = sirohydrochlorin + Fe(2+) [RHEA:24360]
